# Glycosylphosphatidylinositol (GPI)-anchor biosynthesis - Sturnira hondurensis
KEGG pathway shon00563
Organism: Sturnira hondurensis (Eukaryotes > Animals > Mammals > Chiroptera)
Genes are placed on KEGG's reference pathway by orthology. The organism may not use every step.
Class: Metabolism > Glycan biosynthesis and metabolism

GPI-anchor remodeling (module M00983, complete in this genome):
Step 1: C22970 => C22971. C22970 + H2O <=> C22971 + Hexadecanoic acid (R13398, EC 3.-.-.-). Catalysed by GPI inositol-deacylase: PGAP1 (118985280).
Step 2: C22971 => C22963. C22971 + H2O <=> C22963 + Ethanolamine phosphate (R13399, EC 3.1.-.-). Catalysed by ethanolamine phosphate phosphodiesterase: MPPE1 (119001974).
Step 3: C22963 => C22964. C22963 + H2O <=> C22964 + Unsaturated fatty acid (R13394, EC 3.1.1.-). Catalysed by post-GPI attachment to proteins factor 3: PGAP3 (118978123).
Step 4: C22964 => C22965. C22964 + Stearoyl-CoA <=> C22965 + CoA (R13396, EC 2.3.1.-). Catalysed by post-GPI attachment to proteins factor 2: PGAP2 (119002678).

GPI-anchor biosynthesis, core oligosaccharide (module M00065, partly present):
Step 1: 1-Phosphatidyl-D-myo-inositol => (GlcNAc)1 (Ino-P)1. UDP-N-acetyl-D-glucosamine + 1-Phosphatidyl-D-myo-inositol <=> UDP + G00143 (R05916, EC 2.4.1.198). Catalysed by phosphatidylinositol N-acetylglucosaminyltransferase subunit A: PIGA (118987247); phosphatidylinositol N-acetylglucosaminyltransferase subunit H: PIGH (118976646); phosphatidylinositol N-acetylglucosaminyltransferase subunit C: PIGC (118979111); phosphatidylinositol N-acetylglucosaminyltransferase subunit Q: PIGQ (118978831); phosphatidylinositol N-acetylglucosaminyltransferase subunit P: PIGP (118983282); dolichol phosphate-mannose biosynthesis regulatory protein: DPM2 (118980219), 118982185; phosphatidylinositol N-acetylglucosaminyltransferase subunit Y: PIGY (118987058).
Step 2: (GlcNAc)1 (Ino-P)1 => (GlcN)1 (Ino-P)1. G00143 + H2O <=> G00144 + Acetate (R05917, EC 3.5.1.89). Catalysed by N-acetylglucosaminylphosphatidylinositol deacetylase: PIGL (119002797).
Step 3: (GlcN)1 (Ino-P)1 => (GlcN)1 (Ino(acyl)-P)1. G00144 + Palmitoyl-CoA <=> G00145 + CoA (R05918, EC 2.3.-.-). Catalysed by glucosaminylphosphatidylinositol acyltransferase: PIGW (119003799).
Step 4: (GlcN)1 (Ino(acyl)-P)1 => (GlcN)1 (Ino(acyl)-P)1 (Man)1. Dolichyl phosphate D-mannose + G00145 <=> Dolichyl phosphate + G00146 (R05919, EC 2.4.1.-). Catalysed by GPI mannosyltransferase 1 subunit M: PIGM (118996421); GPI mannosyltransferase 1 subunit X: PIGX (118980817).
Step 5: (GlcN)1 (Ino(acyl)-P)1 (Man)1 <=> (GlcN)1 (Ino(acyl)-P)1 (Man)2. G00146 + Dolichyl phosphate D-mannose <=> G13128 + Dolichyl phosphate (R12350, EC 2.4.1.-). Catalysed by GPI mannosyltransferase 2: PIGV (118977762).
Step 6: (GlcN)1 (Ino(acyl)-P)1 (Man)2 <=> (GlcN)1 (Ino(acyl)-P)1 (Man)2 (EtN)1 (P)1. G13128 + Phosphatidylethanolamine <=> G00148 + 1,2-Diacyl-sn-glycerol (R12351, EC 2.7.-.-). Catalysed by GPI ethanolamine phosphate transferase 1: PIGN (118979264).
Step 7: (GlcN)1 (Ino(acyl)-P)1 (Man)2 (EtN)1 (P)1 => (GlcN)1 (Ino(acyl)-P)1 (Man)3 (EtN)1 (P)1. Reaction R05922. No gene is listed for this step.
Step 8: (GlcN)1 (Ino(acyl)-P)1 (Man)3 (EtN)1 (P)1 => (GlcN)1 (Ino(acyl)-P)1 (Man)3 (EtN)2 (P)2. Phosphatidylethanolamine + G00149 <=> 1,2-Diacyl-sn-glycerol + G13044 (R08107, EC 2.7.-.-). Catalysed by GPI ethanolamine phosphate transferase 2/3 subunit F: PIGF (119001245); GPI ethanolamine phosphate transferase 3 subunit O: PIGO (118979618).
Step 9: (GlcN)1 (Ino(acyl)-P)1 (Man)3 (EtN)2 (P)2 => (GlcN)1 (Ino(acyl)-P)1 (Man)3 (EtN)3 (P)3. Phosphatidylethanolamine + G13044 <=> 1,2-Diacyl-sn-glycerol + G13152 (R12702, EC 2.7.-.-). Catalysed by GPI ethanolamine phosphate transferase 2/3 subunit F: PIGF; ethanolamine phosphate transferase 2 subunit G: PIGG (118988137).

Further reactions:
* (GlcN)1 (Ino-P)1 => 6-(alpha-D-glucosaminyl)-1D-myo-inositol. G00144 + H2O <=> 6-(alpha-D-glucosaminyl)-1D-myo-inositol + Phosphatidate (R06623, EC 3.1.4.50). Catalysed by glycosylphosphatidylinositol phospholipase D: GPLD1 (118990658).
* Dolichyl phosphate D-mannose + (GlcN)1 (Ino(acyl)-P)1 (Man)3 (EtN)1 (P)1 => (GlcN)1 (Ino(acyl)-P)1 (Man)4 (EtN)1 (P)1. Dolichyl phosphate D-mannose + G00149 <=> Dolichyl phosphate + G00140 (R07129, EC 2.4.1.-). Catalysed by GPI mannosyltransferase 4: PIGZ (118980927).
* (GlcN)1 (Ino(acyl)-P)1 (Man)4 (EtN)1 (P)1 + Phosphatidylethanolamine => (GlcN)1 (Ino(acyl)-P)1 (Man)4 (EtN)2 (P)2. Phosphatidylethanolamine + G00140 <=> 1,2-Diacyl-sn-glycerol + G00141 (R05923, EC 2.7.-.-). Catalysed by GPI ethanolamine phosphate transferase 2/3 subunit F: PIGF; GPI ethanolamine phosphate transferase 3 subunit O: PIGO.
* (GlcN)1 (Ino(acyl)-P)1 (Man)4 (EtN)2 (P)2 + Phosphatidylethanolamine => (GlcN)1 (Ino(acyl)-P)1 (Man)4 (EtN)3 (P)3. Phosphatidylethanolamine + G00141 <=> 1,2-Diacyl-sn-glycerol + G00151 (R05924, EC 2.7.-.-). Catalysed by GPI ethanolamine phosphate transferase 2/3 subunit F: PIGF; ethanolamine phosphate transferase 2 subunit G: PIGG.
* C22972 => Hexadecanoic acid + C22966. C22972 + H2O <=> C22966 + Hexadecanoic acid (R12687, EC 3.-.-.-). Catalysed by GPI inositol-deacylase: PGAP1.
* C22966 => C22967. C22966 + H2O <=> C22967 + Unsaturated fatty acid (R13395, EC 3.1.1.-). Catalysed by post-GPI attachment to proteins factor 3: PGAP3.
* (GlcN)1 (Man)3 (EtN)2 (P)2 (protein)1 (Ino-P)1 => (GalNAc)1 (GlcN)1 (Man)3 (EtN)2 (P)2 (protein)1 (Ino-P)1. UDP-N-acetyl-D-galactosamine + G13046 <=> UDP + G13350 (R13390). Catalysed by post-GPI attachment to proteins factor 4: PGAP4 (118979777).
* (GalNAc)1 (GlcN)1 (Man)3 (EtN)2 (P)2 (protein)1 (Ino-P)1 => (Gal)1 (GalNAc)1 (GlcN)1 (Man)3 (EtN)2 (P)2 (protein)1 (Ino-P)1. UDP-D-galactose + G13350 <=> UDP + G13351 (R13391, EC 2.4.1.62). Catalysed by ganglioside galactosyltransferase: B3GALT4 (118991483).

Other genes on the map:
* GPAA1 (118988828): GPI-anchor transamidase subunit GAA1 [K05289]
* PIGS (119003396): GPI-anchor transamidase subunit S [K05291]
* PIGT (118985529): GPI-anchor transamidase subunit T [K05292]
* PIGU (118985392): GPI-anchor transamidase subunit U [K05293]

Modules complete in this genome:
* GPI-anchor remodeling (M00983)
